MapMan bin: Chromatin organisation > DNA methylation > RNA-directed DNA methylation (RdDM) pathway > non-canonical RdDM pathway > siRNA-binding factor (AGO2)
Species: Olea europaea
Database: MapMan bin assignment (PLAZA 5.0)
Identifier: 12.5.1.15.2
Parent bin: Chromatin organisation > DNA methylation > RNA-directed DNA methylation (RdDM) pathway > non-canonical RdDM pathway

Genes assigned to this bin (2):
- Oeu008718.1
- Oeu045613.1
